Organism: Saccharum spontaneum
Source: MapMan bin assignment (PLAZA 5.0)

Complex (17):
Sspon.01G0004720-1A, Sspon.01G0004720-1P, Sspon.01G0004720-2B, Sspon.01G0004720-2P, Sspon.01G0004720-3C, Sspon.01G0004720-4D, Sspon.01G0009260-1A, Sspon.01G0009260-2B, Sspon.01G0009260-3D, Sspon.01G0021670-1A, Sspon.01G0037690-1B, Sspon.04G0023220-1B, Sspon.04G0023220-2D, Sspon.05G0006210-1A, Sspon.05G0006210-2B, Sspon.05G0006210-4D, Sspon.08G0019540-1B

Complex (10):
Sspon.01G0004740-2C Sspon.03G0030110-1B Sspon.03G0030110-2C Sspon.03G0009930-1A Sspon.03G0009930-3D Sspon.01G0004740-3D Sspon.03G0030110-1P Sspon.01G0004740-1A Sspon.03G0009930-2C Sspon.01G0004740-1T

Complex (56):
Sspon.01G0000420-1A, Sspon.01G0000420-2B, Sspon.01G0000420-3C, Sspon.01G0019370-1A, Sspon.01G0019370-1P, Sspon.01G0019370-2C, Sspon.01G0019370-2P, Sspon.02G0004620-1A, Sspon.02G0004620-2B, Sspon.02G0004620-3C, Sspon.02G0004620-4D, Sspon.02G0004640-1A, Sspon.02G0007650-1A, Sspon.02G0007660-2C, Sspon.02G0022090-1A, Sspon.02G0022090-2B, Sspon.02G0022090-3C, Sspon.03G0011240-1A, Sspon.03G0011240-1P, Sspon.03G0011240-2B, Sspon.03G0011240-2P, Sspon.03G0011240-3D, Sspon.03G0011240-3P, Sspon.03G0011240-4P, Sspon.03G0018120-1A,
Sspon.03G0018120-1P, Sspon.03G0018120-2B, Sspon.03G0018120-3C, Sspon.04G0009030-1A, Sspon.04G0009030-1P, Sspon.04G0009030-2B, Sspon.04G0009030-3D, Sspon.05G0020780-1A, Sspon.05G0020780-2B, Sspon.05G0020780-3C, Sspon.05G0020780-4D, Sspon.06G0011440-3D, Sspon.06G0018920-1A, Sspon.06G0018920-2B, Sspon.06G0018920-3C, Sspon.06G0018920-4D, Sspon.07G0016400-1A, Sspon.07G0016400-2B, Sspon.07G0016400-3C, Sspon.07G0016400-4D, Sspon.08G0001160-1A, Sspon.08G0001160-2C, Sspon.08G0001160-3D, Sspon.08G0005150-1A, Sspon.08G0005150-2C,
Sspon.08G0005150-2P, Sspon.08G0005150-3D, Sspon.08G0005150-3P, Sspon.08G0006090-1A, Sspon.08G0006090-2B, Sspon.08G0006090-3C

VPS4-VTA1 complex (6):
Sspon.08G0009130-4D, Sspon.03G0020260-3C, Sspon.08G0009130-2B, Sspon.08G0009130-1P, Sspon.08G0009130-3C, Sspon.08G0009130-1A

Factor (29):
Sspon.01G0014590-1A, Sspon.01G0014590-2B, Sspon.01G0014600-1A, Sspon.01G0014600-1P, Sspon.01G0014600-2B, Sspon.01G0014600-3C, Sspon.01G0026360-1A, Sspon.01G0028500-1A, Sspon.01G0028500-2B, Sspon.01G0047040-1B, Sspon.01G0047040-2C, Sspon.01G0047040-3D, Sspon.01G0051600-1C, Sspon.01G0051600-1T, Sspon.01G0051600-2D, Sspon.02G0008590-1A, Sspon.02G0008590-2C, Sspon.02G0008590-3D, Sspon.03G0008760-1A, Sspon.03G0008760-2B, Sspon.03G0008760-3C, Sspon.03G0008760-4D, Sspon.03G0031570-2C, Sspon.04G0017860-1A, Sspon.04G0017860-2B,
Sspon.04G0017860-3D, Sspon.06G0010090-1A, Sspon.06G0010090-2B, Sspon.06G0010090-3C

MapMan bin: Vesicle trafficking > endocytic trafficking > ESCRT-mediated sorting
Identifier: 22.4.1
Parent bin: Vesicle trafficking > endocytic trafficking
Child terms with annotated genes: Vesicle trafficking > endocytic trafficking > ESCRT-mediated sorting > ESCRT-I complex (17); Vesicle trafficking > endocytic trafficking > ESCRT-mediated sorting > ESCRT-II complex (10); Vesicle trafficking > endocytic trafficking > ESCRT-mediated sorting > ESCRT-III complex (56); Vesicle trafficking > endocytic trafficking > ESCRT-mediated sorting > VPS4-VTA1 ESCRT-disassembly complex (6); Vesicle trafficking > endocytic trafficking > ESCRT-mediated sorting > ESCRT-regulatory factor (ISTL) (29)
